Glycine, serine, alanine, and threonine metabolism in Sulfuricella denitrificans skB26
Subsystem of EMBL GEMs Sulfuricella denitrificans skB26, a genome-scale metabolic model of Sulfuricella denitrificans skB26. It holds 3 reactions and 2 genes.
The model file names no subsystems; reactions are grouped by the subsystem or pathway that their identifiers have in BiGG, VMH, KEGG or MetaCyc, so a group may be only a fragment of its pathway.

- L-Homoserine + Nicotinamide adenine dinucleotide ⇌ L-Aspartate 4-semialdehyde + H+ + Nicotinamide adenine dinucleotide - reduced in the cytosol. HSDx (EC 1.1.1.3), encoded by WP_009206088.1.
- L-Allo-threonine → Acetaldehyde + Glycine in the cytosol. L-allo-Threonine Aldolase (EC 4.1.2.5), encoded by WP_009206375.1.
- L-Threonine → Acetaldehyde + Glycine in the cytosol. Threonine aldolase (EC 4.1.2.5), encoded by WP_009206375.1.

Genes: WP_009206088.1, WP_009206375.1